Protoheme biosynthesis in Rhodovastum atsumiense

Class: Porphyrin-containing compound metabolism. Proteins placed by automatic annotation (unreviewed entries).

Sub-pathway: protoheme from protoporphyrin-IX
Step 1 of 1: protoporphyrin ferrochelatase (EC 4.98.1.1); coproporphyrin ferrochelatase (EC 4.99.1.9). Genes: hemH (F1189_27325, A0A5M6ILT5), hemH (F1189_00145, A0A5M6J1V8)
  heme b + 2 H(+) = protoporphyrin IX + Fe(2+) [RHEA:22584]
  Fe-coproporphyrin III + 2 H(+) = coproporphyrin III + Fe(2+) [RHEA:49572]
